EMBL GEMs Andreprevotia chitinilytica DSM 18519: Threonine and Lysine Metabolism
Organism: Andreprevotia chitinilytica DSM 18519
13 reactions and 19 genes.
The model file names no subsystems; reactions are grouped by the subsystem or pathway that their identifiers have in BiGG, VMH, KEGG or MetaCyc, so a group may be only a fragment of its pathway.

reaction | equation | compartment | EC | gene rule | PMID
ASAD: Aspartate-semialdehyde dehydrogenase | L-Aspartate 4-semialdehyde + NADP+ + Phosphate ⇌ 4-Phospho-L-aspartate + H+ + NADPH | cytosol | 1.2.1.11 | WP_035057836.1 or WP_084187086.1 | -
ASPK: Aspartate kinase | L-Aspartate + ATP ⇌ 4-Phospho-L-aspartate + ADP | cytosol | 2.7.2.4 | WP_035055087.1 | -
ATHRDHr: L-allo-threonine dehydrogenase | L-Allo-threonine + NADP+ ⇌ L-2-Amino-3-oxobutanoate + H+ + NADPH | cytosol | 1.1.1.381 | WP_035060802.1 | -
DHDPS: Dihydrodipicolinate synthase | L-Aspartate 4-semialdehyde + Pyruvate → 2,3-Dihydrodipicolinate + H+ + 2 H2O | cytosol | - | WP_035056942.1 or WP_051710362.1 | -
DHDPRy: Dihydrodipicolinate reductase (NADPH) | 2,3-Dihydrodipicolinate + H+ + NADPH → NADP+ + 2,3,4,5-Tetrahydrodipicolinate | cytosol | 1.3.1.26 | WP_035053787.1 | -
THDPS: Tetrahydrodipicolinate succinylase | H2O + Succinyl-CoA + 2,3,4,5-Tetrahydrodipicolinate → CoA + N-Succinyl-2-L-amino-6-oxoheptanedioate | cytosol | 2.3.1.117 | WP_035051514.1 or WP_035059525.1 or WP_035059552.1 | -
SDPTA: Succinyldiaminopimelate transaminase | 2-Oxoglutarate + N-Succinyl-LL-2,6-diaminoheptanedioate ⇌ L-Glutamate + N-Succinyl-2-L-amino-6-oxoheptanedioate | cytosol | 2.6.1.17 | WP_035051516.1 or WP_035053519.1 | -
HSK: Homoserine kinase | ATP + L-Homoserine → ADP + H+ + O-Phospho-L-homoserine | cytosol | 2.7.1.39 | WP_035060434.1 | -
THRS: Threonine synthase | H2O + O-Phospho-L-homoserine → Phosphate + L-Threonine | cytosol | 4.2.3.1 | WP_035057342.1 | -
SDPDS: Succinyl-diaminopimelate desuccinylase | H2O + N-Succinyl-LL-2,6-diaminoheptanedioate → LL-2,6-Diaminoheptanedioate + Succinate | cytosol | 3.5.1.18 | WP_051710235.1 | -
DAPE: Diaminopimelate epimerase | LL-2,6-Diaminoheptanedioate ⇌ Meso-2,6-Diaminoheptanedioate | cytosol | 5.1.1.7 | WP_035058892.1 | -
DAPDC: Diaminopimelate decarboxylase | Meso-2,6-Diaminoheptanedioate + H+ → CO2 + L-Lysine | cytosol | 4.1.1.20 | WP_035051445.1 or WP_084186885.1 | -
LYSDC: Lysine decarboxylase | H+ + L-Lysine → 1,5-Diaminopentane + CO2 | cytosol | 4.1.1.18 | WP_035051824.1 | -

Genes: WP_035057836.1, WP_084187086.1, WP_035055087.1, WP_035060802.1, WP_035051445.1, WP_084186885.1, WP_035058892.1, WP_035053787.1, WP_035056942.1, WP_051710362.1, WP_035060434.1, WP_035051824.1, WP_051710235.1, WP_035051516.1, WP_035053519.1, WP_035051514.1, WP_035059525.1, WP_035059552.1, WP_035057342.1